L-histidine degradation into L-glutamate in Aythya fuligula

Class: Amino-acid degradation. Proteins placed by automatic annotation (unreviewed entries).

Sub-pathway: N-formimidoyl-L-glutamate from L-histidine
Step 1 of 3: histidine ammonia-lyase (EC 4.3.1.3). Genes: HAL (A0A6J3E645)
  L-histidine = trans-urocanate + NH4(+) [RHEA:21232]
Step 2 of 3: urocanate hydratase (EC 4.2.1.49). Genes: UROC1 (A0A6J3DL38)
  4-imidazolone-5-propanoate = trans-urocanate + H2O [RHEA:13101]
Step 3 of 3: imidazolonepropionase (EC 3.5.2.7). Genes: AMDHD1 (A0A6J3E4R4)
  4-imidazolone-5-propanoate + H2O = N-formimidoyl-L-glutamate [RHEA:23660]

Not placed at a step:
Other members. Genes: FTCD (A0A6J3D8C7)
